Gut microbiome atlas model msp_1377: Primary bile acid biosynthesis
Organism: Collinsella sp. UBA1690 (metagenomic species pangenome msp_1377)
4 reactions.
The model file names no subsystems; reactions are grouped by the subsystem or pathway that their identifiers have in BiGG, VMH, KEGG or MetaCyc, so a group may be only a fragment of its pathway.

1. Taurocholate amidohydrolase, EC 3.5.1.24
   H2O + Taurocholate <-> Taurine + Cholate  (cytosol)

2. chenodeoxycholoyltaurine amidohydrolase, EC 3.5.1.24, 3.5.1.74
   H2O + Taurochenodeoxycholate <-> Taurine + Chenodiol  (cytosol)

3. Glycochenodeoxycholate amidohydrolase, EC 3.5.1.24
   H2O + Glycochenodeoxycholate <-> Glycine + Chenodiol  (cytosol)

4. Glycocholate amidohydrolase, EC 3.5.1.24
   H2O + Glycocholate <-> Glycine + Cholate  (cytosol)